Organism: Carica papaya
Source: MapMan bin assignment (PLAZA 5.0)

Subunit 1 (1):
Cpa.g.sc6.315

Subunit 2 (1):
Cpa.g.sc27.44

MapMan bin: RNA biosynthesis > DNA-dependent RNA polymerase (Pol) complexes > Pol II catalytic components
Identifier: 15.1.2
Parent bin: RNA biosynthesis > DNA-dependent RNA polymerase (Pol) complexes
Child terms with annotated genes: RNA biosynthesis > DNA-dependent RNA polymerase (Pol) complexes > Pol II catalytic components > subunit 1 (1); RNA biosynthesis > DNA-dependent RNA polymerase (Pol) complexes > Pol II catalytic components > subunit 2 (1)
